# Glycerolipid metabolism - Tenacibaculum mesophilum
KEGG pathway tmp00561
Organism: Tenacibaculum mesophilum (Prokaryotes > Bacteria > Bacteroidota > Tenacibaculum)
The steps and any description are KEGG's general ones. This genome's genes are matched to them by orthology.
Only part of this genome's gene assignments is listed here.
Class: Metabolism > Lipid metabolism

Reactions
1-Acyl-sn-glycerol 3-phosphate => Phosphatidate. Phosphatidate + CoA <=> 1-Acyl-sn-glycerol 3-phosphate + Acyl-CoA (R02241, EC 2.3.1.51). Catalysed by 1-acyl-sn-glycerol-3-phosphate acyltransferase: F9Y86_08400, F9Y86_08460.
Glycerol => sn-Glycerol 3-phosphate. ATP + Glycerol <=> ADP + sn-Glycerol 3-phosphate (R00847, EC 2.7.1.30). Catalysed by glycerol kinase: glpK (F9Y86_07905).
1,2-Diacyl-sn-glycerol => Phosphatidate. ATP + 1,2-Diacyl-sn-glycerol <=> ADP + Phosphatidate (R02240, EC 2.7.1.107). Catalysed by diacylglycerol kinase (ATP): F9Y86_12790.
D-Glyceraldehyde <=> D-Glycerate. D-Glyceraldehyde + NAD+ + H2O <=> D-Glycerate + NADH + H+ (R01752, EC 1.2.1.3). Catalysed by aldehyde dehydrogenase (NAD+): F9Y86_05555.
Glycerol <=> D-Glyceraldehyde. Glycerol + NADP+ <=> D-Glyceraldehyde + NADPH + H+ (R01041, EC 1.1.1.2). Catalysed by alcohol dehydrogenase (NADP+): F9Y86_12760.
